EMBL GEMs Pseudarcicella hirudinis E92 LMG 26720 CCM 7988, a genome-scale metabolic model of Pseudarcicella hirudinis E92 LMG 26720 CCM 7988: subsystems with one or two reactions
The model file names no subsystems; reactions are grouped by the subsystem or pathway that their identifiers have in BiGG, VMH, KEGG or MetaCyc, so a group may be only a fragment of its pathway.

Ubiquinone and other terpenoid-quinone biosynthesis
- 2-Oxoglutarate + H+ + Isochorismate → 2-Succinyl-6-hydroxy-2,4-cyclohexadiene-1-carboxylate + CO2 + Pyruvate in the cytosol. 2 succinyl 6 hydroxy 2 4 cyclohexadiene 1 carboxylate synthase (EC 2.2.1.9, 2.5.1.64, 4.1.1.71), encoded by WP_092011183.1.

Urea cycle and metabolism of amino groups
- 4-Aminobutanal + H2O + Nicotinamide adenine dinucleotide phosphate → 4-Aminobutanoate + 2 H+ + Nicotinamide adenine dinucleotide phosphate - reduced in the cytosol. 4-Aminobutyraldehyde:NAD+ oxidoreductase (EC 1.2.1.3), encoded by WP_092016014.1.

Aromatic Compounds Degradation, B Ketoadipate pathway
- 4-Hydroxybenzoate + H+ + Nicotinamide adenine dinucleotide phosphate - reduced + O2 → H2O + Nicotinamide adenine dinucleotide phosphate + 3,4-Dihydroxybenzoate in the cytosol. 4 hydroxybenzoate NADPHoxygen oxidoreductase  3 hydroxylating (EC 1.14.13.33), no gene assigned.

Nucleotides
- DAMP + DATP ⇌ 2 DADP in the cytosol. Adenylate kinase (d form), encoded by WP_092018799.1.
- ATP + H+ + Sulfate → Adenosine 5'-phosphosulfate + Diphosphate in the cytosol. Sulfate adenylyltransferase (EC 2.7.7.4), encoded by WP_092019097.1 and WP_092019098.1.

Coenzymes and prosthetic groups
- 5-amino-1-(5-phospho-D-ribosyl)imidazole + H2O → 4-Amino-5-hydroxymethyl-2-methylpyrimidine + Glycolaldehyde + 0.5 O2 + Phosphate in the cytosol. 4 amino 5 hydroxymethyl 2 methylpyrimidine synthetase, encoded by WP_092010838.1.

IMP Biosynthesis
- 5-amino-1-(5-phospho-D-ribosyl)imidazole + CO2 ⇌ 5-amino-1-(5-phospho-D-ribosyl)imidazole-4-carboxylate + H+ in the cytosol. Phosphoribosylaminoimidazole carboxylase (EC 4.1.1.21), encoded by WP_092017695.1 and WP_092017696.1.

Glycerolipid metabolism
- D-Glyceraldehyde + H+ + Nicotinamide adenine dinucleotide phosphate - reduced → Glycerol + Nicotinamide adenine dinucleotide phosphate in the cytosol. Alcohol dehydrogenase  glycerol  NADP (EC 1.1.1.72), encoded by WP_092016493.1 or WP_092017933.1.
- D-Glyceraldehyde + H2O + Nicotinamide adenine dinucleotide → (R)-Glycerate + 2 H+ + Nicotinamide adenine dinucleotide - reduced in the cytosol. D-Glyceraldehyde dehydrogenase (EC 1.2.1.3), encoded by WP_092016014.1 or WP_092017912.1.

Redox Metabolism
- Hydrogen peroxide + Methanol → Formaldehyde + 2 H2O in the cytosol. Peroxidase (multiple substrates) (EC 1.11.1.7), encoded by WP_092018166.1.
- Formaldehyde + H2O + Nicotinamide adenine dinucleotide → Formate + 2 H+ + Nicotinamide adenine dinucleotide - reduced in the cytosol. Aldehyde dehydrogenase  formaldehyde  NAD (EC 1.2.1.46), encoded by WP_092017561.1 or WP_092017912.1 or WP_092018210.1.

Starch metabolism
- 199 H2O + Amylose (n=300 repeat units, alpha-1,4-glc) → 100 D-Glucose + 100 Maltose in the extracellular space. Amylose hydrolysis by alpha-1,4-amylase, encoded by WP_092017952.1.

Phenylalanine, tyrosine and tryptophan biosynthesis
- Chorismate + Ammonium → Anthranilate + H+ + H2O + Pyruvate in the cytosol. Anthranilate synthase 2 (EC 4.1.3.27), encoded by WP_092013819.1 and WP_092013822.1.

Urea cycle/amino group metabolism
- L-Arginine + H2O → Ornithine + Urea in the cytosol. Arginase (EC 3.5.3.1), encoded by WP_092018523.1.

Transport, ABC system
- ATP [cytosol] + H2O [cytosol] + Choline sulfate [periplasm] → ADP [cytosol] + H+ [cytosol] + Phosphate [cytosol] + Choline sulfate [cytosol]. Choline sulfate ABC transporter, no gene assigned.

Alternate Carbon and Nitrogen source, Amines and Polyamines Metabolism
- H2O + Choline sulfate → Choline + H+ + Sulfate in the cytosol. CHOLINE-SULFATASE-RXN (EC 3.1.6.6), encoded by WP_092017471.1.

Membrane bioenergetics
- 4 H+ [cytosol] + 0.5 O2 [cytosol] + Menaquinol 7 [cytosol] → H2O [cytosol] + 4 H+ [extracellular space] + Menaquinone 7 [cytosol]. Menauinol oxidase  72 protons, no gene assigned.
- H+ + Nicotinamide adenine dinucleotide - reduced + Menaquinone 7 → Nicotinamide adenine dinucleotide + Menaquinol 7 in the cytosol. NADH dehydrogenase  Menaquinone 7  no proton, encoded by WP_092018741.1.

Purine metabolism
- ATP + Deoxyadenosine → ADP + DAMP + H+ in the cytosol. Deoxyadenosine kinase (EC 2.7.1.76), encoded by WP_092011703.1.

Other Amino Acid Metabolism
- D-Alanine + H2O + O2 → Hydrogen peroxide + Ammonium + Pyruvate in the cytosol. D amino acid oxidase (EC 1.4.3.3), encoded by WP_092012667.1.
- L-Alanine + Reduced glutathione → Cys-Gly + 5 L Glutamyl L alanine in the cytosol. G glutamyltransferase (EC 2.3.2.2), encoded by WP_092018058.1.

Folate biosynthesis
- Dihydroneopterin → Glycolaldehyde + 2 Amino 4 hydroxy 6 hydroxymethyl 7 8 dihydropteridine in the cytosol. Dihydroneopterin aldolase, encoded by WP_092018546.1.
- 4-Aminobenzoate + 2 Amino 4 hydroxy 6 hydroxymethyl 7 8 dihydropteridine → Dihydropteroate + H2O in the cytosol. Dihydropteroate synthase, encoded by WP_092019483.1.

UTP/CTP de novo Synthesis
- (S)-Dihydroorotate + Menaquinone 6 ⇌ Orotate + Menaquinol 6 in the cytosol. DHORD3 (EC 1.3.3.1), encoded by WP_092012740.1.

Tetrahydrobiopterin
- H+ + Nicotinamide adenine dinucleotide - reduced + 6,7-Dihydrobiopterin → Nicotinamide adenine dinucleotide + Tetrahydrobiopterin in the cytosol. 6,7-dihydropteridine reductase (EC 1.5.1.34), encoded by WP_092015306.1.

Terpenoid backbone biosynthesis
- H+ + 1-hydroxy-2-methyl-2-(E)-butenyl 4-diphosphate + Nicotinamide adenine dinucleotide phosphate - reduced → Dimethylallyl diphosphate + H2O + Nicotinamide adenine dinucleotide phosphate in the cytosol. 1-hydroxy-2-methyl-2-(E)-butenyl 4-diphosphate reductase (dmpp) (EC 1.17.1.2), encoded by WP_092014990.1.
- H+ + 1-hydroxy-2-methyl-2-(E)-butenyl 4-diphosphate + Nicotinamide adenine dinucleotide phosphate - reduced → H2O + Isopentenyl diphosphate + Nicotinamide adenine dinucleotide phosphate in the cytosol. 1-hydroxy-2-methyl-2-(E)-butenyl 4-diphosphate reductase (ipdp) (EC 1.17.1.2), encoded by WP_092014990.1.

Polyprenyl Metabolism
- Farnesyl diphosphate + 7 Isopentenyl diphosphate → 7 Diphosphate + All trans Decaprenyl diphosphate in the cytosol. Decaprenyl synthase (EC 2.5.1.91), encoded by WP_092019844.1.
- Isopentenyl diphosphate + All trans Decaprenyl diphosphate → Diphosphate + Undecaprenyl diphosphate in the cytosol. Undecaprenyl-diphosphate synthase, encoded by WP_092019844.1.

Pyrimidine catabolism
- 5,6-dihydrouracil + Nicotinamide adenine dinucleotide phosphate ⇌ H+ + Nicotinamide adenine dinucleotide phosphate - reduced + Uracil in the cytosol. Dihydrouracil dehydrogenase (NADP) (EC 1.3.1.2), encoded by WP_092017192.1.

Cellulose Metabolism
- 124 H2O + Celluose (n=500 repeating units, beta-1,4 glc) → 125 Cellulose (n=4 repeating units) in the extracellular space. Endoglucanase (beta-1,4 glc) (extracellular), encoded by WP_092019154.1.

Fatty acid activation
- ATP + Coenzyme A + Hexadecanoate (n-C16:0) → AMP + Palmitoyl-CoA (n-C16:0CoA) + Diphosphate in the cytosol. Fatty acid  CoA ligase  hexadecanoate (EC 6.2.1.3), encoded by WP_092017130.1 or WP_092018691.1.

Methane metabolism
- Formate + Nicotinamide adenine dinucleotide → CO2 + Nicotinamide adenine dinucleotide - reduced in the cytosol. Formate dehydrogenase (EC 1.2.1.2), encoded by WP_092011116.1 and WP_092011119.1.

Energy Metabolism
- 2 Fe3+ [extracellular space] + Ubiquinol [cytosol] → 2 Fe2+ [extracellular space] + 2 H+ [extracellular space] + Ubiquinone [cytosol]. Quinon:iron(III) oxidoreductase, no gene assigned.
- 3 H+ [cytosol] + Nicotinamide adenine dinucleotide - reduced [cytosol] + Ubiquinone [cytosol] → Nicotinamide adenine dinucleotide [cytosol] + 2 H+ [extracellular space] + Ubiquinol [cytosol]. NADH dehydrogenase, encoded by WP_092014309.1 or WP_092017754.1.

Photosynthesis
- H+ + Nicotinamide adenine dinucleotide phosphate + 2 Reduced ferredoxin ⇌ Nicotinamide adenine dinucleotide phosphate - reduced + 2 Oxidized ferredoxin in the cytosol. Ferredoxin---NADP+ reductase (EC 1.18.1.2), no gene assigned.

Glycine, serine and threonine metabolism
- Glycine + H+ + Lipoylprotein → CO2 + S Aminomethyldihydrolipoylprotein in the cytosol. Glycine-cleavage complex (EC 1.4.4.2), no gene assigned.

One carbon pool by folate
- 5,6,7,8-Tetrahydrofolate + S Aminomethyldihydrolipoylprotein → 5,10-Methylenetetrahydrofolate + Ammonium + Dihydrolipolprotein in the cytosol. Glycine cleavage complex (EC 2.1.2.10), encoded by WP_092019128.1 or (WP_092016287.1 and WP_092019128.1).

Membrane Metabolism
- 5 L Glutamyl L alanine → L-Alanine + 5-Oxoproline in the cytosol. GGLUCT2, no gene assigned.

Glyoxylate and dicarboxylate metabolism
- Glycine + H2O + O2 → Glyoxylate + Hydrogen peroxide + Ammonium in the cytosol. Glycine oxidase (EC 1.4.3.19, 1.4.3.3), encoded by WP_092012667.1.
- Glyoxylate + H2O + Nicotinamide adenine dinucleotide → 2 H+ + Nicotinamide adenine dinucleotide - reduced + Oxalate in the cytosol. Glyoxylate oxidase, encoded by WP_092016014.1 or WP_092017912.1.

Glyoxylate Metabolism
- ATP + (R)-Glycerate → 3-Phospho-D-glycerate + ADP + H+ in the cytosol. Glycerate kinase (EC 2.7.1.31), encoded by WP_092015370.1.

Glycogen Metabolism
- 1124 H2O + Glycogen (n=1500 repeat units) (glc alpha 1,4/6 glc) → 750 D-Glucose + 375 Maltose in the extracellular space. Glycogen hydrolysis by samylases, encoded by WP_092017952.1.

Fatty acid elongation
- Acetyl-CoA + 20 H+ + 7 Malonyl-CoA + 14 Nicotinamide adenine dinucleotide phosphate - reduced → 7 CO2 + 8 Coenzyme A + 6 H2O + Hexadecanoate (n-C16:0) + 14 Nicotinamide adenine dinucleotide phosphate in the cytosol. B-ketoacyl synthetase (palmitate, n-C16:0) (EC 2.3.1.85), encoded by WP_092013322.1 and WP_092019418.1.

Respiratory chain
- D-Lactate + Menaquinone 6 → Pyruvate + Menaquinol 6 in the cytosol. LDH D1, encoded by WP_092019578.1.
- H+ + Nicotinamide adenine dinucleotide phosphate - reduced + Menaquinone 6 → Nicotinamide adenine dinucleotide phosphate + Menaquinol 6 in the cytosol. NADPHQR, encoded by WP_092015321.1.

Laminarine Metabolism
- 14 H2O + Laminarin (n=30 repeat units, beta -1,3 glc) → 15 Laminaribiose in the extracellular space. Laminarinase (extracellular), encoded by WP_092016151.1.

1 2 Propanediol Catabolism
- Coenzyme A + Nicotinamide adenine dinucleotide + Propanal ⇌ H+ + Nicotinamide adenine dinucleotide - reduced + Propanoyl-CoA in the cytosol. Methylmalonate-semialdehyde dehydrogenase (propanol) (EC 1.2.1.87), encoded by WP_092017096.1.

Inositol Metabolism
- Coenzyme A + Malonate semialdehyde + Nicotinamide adenine dinucleotide → Acetyl-CoA + CO2 + Nicotinamide adenine dinucleotide - reduced in the cytosol. Methylmalonate-semialdehyde dehydrogenase (malonic semialdehyde) (EC 1.2.1.27), encoded by WP_092017096.1 or WP_092017178.1.

Other
- H+ + Ammonia ⇌ Ammonium in the cytosol. Ammomnium proton dissociation, spontaneous (no gene).

Biomass and maintenance functions
- ATP + H2O → ADP + H+ + Phosphate in the cytosol. Nucleoside-triphosphatase (ATP) (EC 3.6.4.9), encoded by WP_092015963.1 or WP_092017944.1 or WP_092019778.1.
- ATP + H2O → ADP + H+ + Phosphate in the cytosol. ATP maintenance requirement (EC 3.6.1.15, 3.6.1.3, 3.6.1.5), spontaneous (no gene).

Nitrite metabolism
- Nitrate + Reduced thioredoxin → H2O + Nitrite + Oxidized thioredoxin in the cytosol. NTRARz, encoded by WP_092018126.1.

Arabinogalactan biosynthesis
- DTDP-L-rhamnose + Undecaprenyl diphospho N-acetyl-glucosamine → DTDP + H+ + Rhamanosyl-N-acetylglucosamyl-undecaprenyl diphosphate in the cytosol. Rhamnosyltransferase (LPS O16 antigen biosynthesis), encoded by WP_092019387.1.

Glutathione metabolism
- ATP + 2 H2O + 5-Oxoproline → ADP + L-Glutamate + H+ + Phosphate in the cytosol. 5-Oxoproline amidohydrolase (ATP-hydrolysing) (ir) (EC 3.5.2.9), encoded by WP_092018427.1.

Aromatic Compound degradation
- Menaquinone 8 [cytosol] + 4-Hydroxy-benzyl alcohol [periplasm] → Menaquinol 8 [cytosol] + 4-Hydroxybenzaldehyde [periplasm]. P-cresol methylhydroxylase / 4-hydroxybenzyl alcohol dehydrogenase(membrane bound, enzyme), no gene assigned.

Gluconeogenesis
- H+ + Pyruvate + Lipoamide → CO2 + S-Acetyldihydrolipoamide in the cytosol. Pyruvate dehydrogenase (lipoamide) (EC 1.2.4.1), encoded by WP_092014142.1 or WP_092018775.1.
- Coenzyme A + S-Acetyldihydrolipoamide ⇌ Acetyl-CoA + Dihydrolipoamide in the cytosol. Pyruvate dehydrogenase (dihydrolipoamide) reversible (EC 2.3.1.12), no gene assigned.

Homogentisate Pathway
- O2 + L-Phenylalanine + Tetrahydrobiopterin → H2O + L-Tyrosine + 6,7-Dihydrobiopterin in the cytosol. L-Phenylalanine,tetrahydrobiopterin:oxygen oxidoreductase (4-hydroxylating) Phenylalanine, tyrosine and tryptophan biosynthesis EC:1.14.16.1, encoded by WP_092011163.1.

Respiration
- ATP + Diphosphate → ADP + Inorganic triphosphate in the cytosol. Polyphosphate kinase, encoded by WP_092013630.1 or WP_092019056.1.
- ATP + Phosphate → ADP + Diphosphate in the cytosol. Polyphosphate kinase, encoded by WP_092019056.1.

Vitamin B6 metabolism
- O2 + Pyridoxine → Hydrogen peroxide + Pyridoxal in the cytosol. Pyridoxine oxidase (EC 1.4.3.5), encoded by WP_092015900.1.

Pyridoxine Metabolism
- 2 Hydrogen peroxide + Pyridoxamine → 2 H2O + Ammonium + 0.5 O2 + Pyridoxal in the cytosol. Pyridoxal oxidase (EC 1.4.3.5), encoded by WP_092015900.1.

Raffinose Metabolism
- H2O + Raffinose → D-Fructose + Melibiose in the cytosol. Raffinose hydrolyzing enzyme (EC 3.2.1.26), encoded by WP_092012804.1.

Alternate Carbon source
- H2O + Raffinose → D-Fructose + Melibiose in the periplasm. Raffinose hydrolase (EC 3.2.1.26), no gene assigned.

Fructose and mannose metabolism
- H+ [extracellular space] + L-Rhamnose [extracellular space] → H+ [cytosol] + L-Rhamnose [cytosol]. L-rhamnose transport via proton symport, encoded by WP_092019144.1.
- Nicotinamide adenine dinucleotide + D-Sorbitol → D-Fructose + H+ + Nicotinamide adenine dinucleotide - reduced in the cytosol. D sorbitol dehydrogenase  D fructose producing (EC 1.1.1.15), no gene assigned.

Secondary transporters
- H+ [extracellular space] + D-Sorbitol [extracellular space] → H+ [cytosol] + D-Sorbitol [cytosol]. D sorbitol transport in via proton symport, encoded by WP_092018017.1.

Glycogen and sucrose metabolism
- D-Fructose 6-phosphate + UDPglucose → H+ + Sucrose 6-phosphate + UDP in the cytosol. Sucrose phosphate synthase (EC 2.4.1.14), encoded by WP_092019316.1.
- H2O + Sucrose 6-phosphate → Phosphate + Sucrose in the cytosol. Sucrose-phosphate phosphatase (EC 3.1.3.24), no gene assigned.

Oxidoreduction of electron transfer metabolites
- H+ + Nicotinamide adenine dinucleotide phosphate - reduced + Succinyl-CoA ⇌ Coenzyme A + Nicotinamide adenine dinucleotide phosphate + Succinic semialdehyde in the cytosol. Succinyl-coA reductase (NADPH) (EC 1.2.1.76), no gene assigned.

Cofactor and Prosthetic Group Metabolism
- Hydrogen peroxide + Reduced thioredoxin → 2 H2O + Oxidized thioredoxin in the cytosol. Hydrogen peroxide reductase (thioredoxin) (EC 1.11.1.16), encoded by WP_092017222.1 or (WP_092018126.1 and WP_092018620.1) or (WP_092018407.1 and WP_092019127.1) or (WP_092018407.1 and WP_092019664.1).

Tryptophan metabolism
- 2-Oxoglutarate + L-Tryptophan ⇌ L-Glutamate + Indolepyruvate in the cytosol. Tryptophan transaminase (EC 2.6.1.27), encoded by WP_092018557.1.

UREA CYCLE
- 2 H+ + H2O + Urea → CO2 + 2 Ammonium in the cytosol. Urease (EC 3.5.1.5), encoded by (WP_092016079.1 and WP_092016082.1 and WP_092016085.1) or (WP_092016071.1 and WP_092016073.1 and WP_092016076.1 and WP_092016079.1 and WP_092016082.1 and WP_092016216.1).